# Carotenoid biosynthesis - Streptomyces peucetius subsp. caesius
KEGG pathway speu00906
Organism: Streptomyces peucetius subsp. caesius (Prokaryotes > Bacteria > Actinomycetota > Streptomyces)
Projected from a reference pathway through KEGG orthologs, so not all of it need apply to this organism.
Class: Metabolism > Metabolism of terpenoids and polyketides

## Reactions
* Geranylgeranyl diphosphate => Prephytoene diphosphate. 2 Geranylgeranyl diphosphate <=> Diphosphate + Prephytoene diphosphate (R02065, EC 2.5.1.32). Catalysed by 15-cis-phytoene synthase: hpnD (CGZ69_31885).
* Prephytoene diphosphate => 15-cis-Phytoene. Prephytoene diphosphate <=> Diphosphate + 15-cis-Phytoene (R04218, EC 2.5.1.32). Catalysed by 15-cis-phytoene synthase: hpnD.
* Prephytoene diphosphate => 15-cis-Phytoene. Prephytoene diphosphate <=> all-trans-Phytoene + Diphosphate (R07270, EC 2.5.1.32). Catalysed by 15-cis-phytoene synthase: hpnD.
